Protein biosynthesis > translation elongation > eEF2 mRNA-translocation factor activity > regulatory eEF2 diphthamide-modification
Avicennia marina, MapMan bin assignment (PLAZA 5.0)

Identifier: 17.5.2.2
Parent bin: Protein biosynthesis > translation elongation > eEF2 mRNA-translocation factor activity
Child terms with annotated genes: Protein biosynthesis > translation elongation > eEF2 mRNA-translocation factor activity > regulatory eEF2 diphthamide-modification > diphthamide biosynthesis protein (DPH1) (1); Protein biosynthesis > translation elongation > eEF2 mRNA-translocation factor activity > regulatory eEF2 diphthamide-modification > diphthamide biosynthesis protein (DPH2) (1); Protein biosynthesis > translation elongation > eEF2 mRNA-translocation factor activity > regulatory eEF2 diphthamide-modification > diphthamide biosynthesis chaperone (DPH3) (1); Protein biosynthesis > translation elongation > eEF2 mRNA-translocation factor activity > regulatory eEF2 diphthamide-modification > diphthamide biosynthesis co-chaperone (DPH4) (1); Protein biosynthesis > translation elongation > eEF2 mRNA-translocation factor activity > regulatory eEF2 diphthamide-modification > diphthine methyl ester synthase (DPH5) (1); Protein biosynthesis > translation elongation > eEF2 mRNA-translocation factor activity > regulatory eEF2 diphthamide-modification > diphthamide synthetase (DPH6) (1); Protein biosynthesis > translation elongation > eEF2 mRNA-translocation factor activity > regulatory eEF2 diphthamide-modification > diphthine amidation accessory protein (DPH7) (1)

Protein biosynthesis > translation elongation > eEF2 mRNA-translocation factor activity > regulatory eEF2 diphthamide-modification > diphthamide biosynthesis protein (DPH1) (1):
MSTRG.11901

Protein biosynthesis > translation elongation > eEF2 mRNA-translocation factor activity > regulatory eEF2 diphthamide-modification > diphthamide biosynthesis protein (DPH2) (1):
MSTRG.28018

Protein biosynthesis > translation elongation > eEF2 mRNA-translocation factor activity > regulatory eEF2 diphthamide-modification > diphthamide biosynthesis chaperone (DPH3) (1):
- MSTRG.16775

Protein biosynthesis > translation elongation > eEF2 mRNA-translocation factor activity > regulatory eEF2 diphthamide-modification > diphthamide biosynthesis co-chaperone (DPH4) (1):
- MSTRG.22267

Protein biosynthesis > translation elongation > eEF2 mRNA-translocation factor activity > regulatory eEF2 diphthamide-modification > diphthine methyl ester synthase (DPH5) (1):
- MSTRG.25237

Protein biosynthesis > translation elongation > eEF2 mRNA-translocation factor activity > regulatory eEF2 diphthamide-modification > diphthamide synthetase (DPH6) (1):
MSTRG.27374

Protein biosynthesis > translation elongation > eEF2 mRNA-translocation factor activity > regulatory eEF2 diphthamide-modification > diphthine amidation accessory protein (DPH7) (1):
MSTRG.26261
